Organism: Natrarchaeobius halalkaliphilus. Proteins placed by automatic annotation (unreviewed entries).

Sub-pathway: CoA from (R)-pantothenate
Step 3 of 5: phosphopantothenoylcysteine decarboxylase (EC 4.1.1.36); phosphopantothenate--cysteine ligase (CTP) (EC 6.3.2.5). Genes: coaBC (EA462_01085, A0A3N6P4H1)
  N-[(R)-4-phosphopantothenoyl]-L-cysteine + H(+) = (R)-4'-phosphopantetheine + CO2 [RHEA:16793]
  (R)-4'-phosphopantothenate + L-cysteine + CTP = N-[(R)-4-phosphopantothenoyl]-L-cysteine + CMP + diphosphate + H(+) [RHEA:19397]
Step 4 of 5: pantetheine-phosphate adenylyltransferase (EC 2.7.7.3). Genes: coaD (EA462_05195, A0A3N6LPH4), coaD (EA462_14620, A0A3N6M5P2)
  (R)-4'-phosphopantetheine + ATP + H(+) = 3'-dephospho-CoA + diphosphate [RHEA:19801]

Not placed at a step:
Member: 3-methyl-2-oxobutanoate hydroxymethyltransferase (EC 2.1.2.11). Genes: panB (EA462_17090, A0A3N6LHT6)
  (6R)-5,10-methylene-5,6,7,8-tetrahydrofolate + 3-methyl-2-oxobutanoate + H2O = 2-dehydropantoate + (6S)-5,6,7,8-tetrahydrofolate [RHEA:11824]
Member: 2-dehydropantoate 2-reductase (EC 1.1.1.169). Genes: EA462_12415 (A0A3N6LQD3)
  (R)-pantoate + NADP(+) = 2-dehydropantoate + NADPH + H(+) [RHEA:16233]
  (R)-pantoate + NAD(+) = 2-dehydropantoate + NADH + H(+) [RHEA:61292]
Member: aspartate 1-decarboxylase (EC 4.1.1.11). Genes: mfnA (EA462_05840, A0A3N6LPQ8)
  L-aspartate + H(+) = beta-alanine + CO2 [RHEA:19497]
Member: 4-phosphopantoate--beta-alanine ligase (EC 6.3.2.36). Genes: EA462_09165 (A0A3N6LQ59)
  (R)-4-phosphopantoate + beta-alanine + ATP = (R)-4'-phosphopantothenate + AMP + diphosphate + H(+) [RHEA:27930]
Member: pantoate kinase (EC 2.7.1.169). Genes: EA462_09140 (A0A3N6LSA7)
  (R)-pantoate + ATP = (R)-4-phosphopantoate + ADP + H(+) [RHEA:28246]
Member: GTP-dependent dephospho-CoA kinase (EC 2.7.1.237). Genes: EA462_00820 (A0A3N6LSC0)
  3'-dephospho-CoA + GTP = GDP + CoA + H(+) [RHEA:61156]

Pathway: coenzyme A biosynthesis (cofactor biosynthesis) in Natrarchaeobius halalkaliphilus.
